Alpha-ribazole biosynthesis in Rhizobium grahamii CCGE 502

Class: Nucleoside biosynthesis. Proteins placed by automatic annotation (unreviewed entries).

Sub-pathway: alpha-ribazole from 5,6-dimethylbenzimidazole
Step 1 of 2: nicotinate-nucleotide--dimethylbenzimidazole phosphoribosyltransferase (EC 2.4.2.21). Genes: cobT (RGCCGE502_11026, S3IGZ4)
  5,6-dimethylbenzimidazole + nicotinate beta-D-ribonucleotide = alpha-ribazole 5'-phosphate + nicotinate + H(+) [RHEA:11196]
